Phosphotransferase system (PTS) - Stenotrophomonas geniculata
KEGG pathway sgen02060
Organism: Stenotrophomonas geniculata (Prokaryotes > Bacteria > other Gammaproteobacteria > Stenotrophomonas)
Genes are placed on KEGG's reference pathway by orthology. The organism may not use every step.
Class: Environmental Information Processing > Membrane transport

The phosphoenolpyruvate (PEP)-dependent phosphotransferase system (PTS) is a major mechanism used by bacteria for uptake of carbohydrates, particularly hexoses, hexitols, and disaccharides, where the source of energy is from PEP. The PTS consists of two general components, enzyme I (EI) and histidine phosphocarrier protein (HPr), and of membrane-bound sugar specific permeases (enzymes II). Each enzyme II (EII) complex consists of one or two hydrophobic integral membrane domains (domains C and D) and two hydrophilic domains (domains A and B). EII complexes may exist as distinct proteins or as a single multidomain protein. The PTS catalyzes the uptake of carbohydrates and their conversion into their respective phosphoesters during transport. There are four successive phosphoryl transfers in the PTS. Initial autophosphorylation of EI, using PEP as a substrate, is followed by transfer of the phosphoryl group from EI to HPr. EIIA catalyzes the self-phosphoryl transfer from HPr after which the phosphoryl group is transferred to histidine or cysteine residues of EIIB. The sugar is transported through the membrane-bound EIIC and is phosphorylated by the appropriate sugar-specific EIIB.

[Interactions and regulation (reference wiring, genes placed by orthology)]
ptsP activates RKE57_04735 [ptsH] by phosphorylation.
RKE57_04735 [ptsH] activates RKE57_04740 [manXa] by phosphorylation.
RKE57_04740 [manXa] is linked to D-Mannose 6-phosphate (relation type not given).
ptsP activates ptsP/RKE57_04735 [ptsH] by phosphorylation.
ptsP/RKE57_04735 [ptsH] activates RKE57_10920 [fruA] by phosphorylation.
D-Mannose is linked to RKE57_04740 [manXa] (relation type not given).
RKE57_10915 [fruK] is linked to beta-D-Fructose 1,6-bisphosphate (relation type not given).
Nitrogen is linked to RKE57_04755 [ptsN] (relation type not given).

[Genes]
ptsP (RKE57_04730): phosphoenolpyruvate--protein phosphotransferase [K08483; EC 2.7.3.9]
RKE57_04735: HPr family phosphocarrier protein [K02784]
RKE57_04740: PTS fructose IIA subunit family protein [K02793; EC 2.7.1.191]
ptsP (RKE57_10910): phosphoenolpyruvate--protein phosphotransferase [K23993; EC 2.7.3.9, 2.7.1.202]
RKE57_10920: fructose-specific PTS transporter subunit EIIC [K02770; EC 2.7.1.202]
RKE57_10915: 1-phosphofructokinase family hexose kinase [K00882; EC 2.7.1.56]
RKE57_04755: PTS sugar transporter subunit IIA [K02806; EC 2.7.1.-]
